MapMan bin: Protein homeostasis > protein quality control > ER Quality Control (ERQC) machinery > BiP chaperone system > ERdj3B-BiP-SDF2 chaperone complex > component SDF2
Species: Musa acuminata
Database: MapMan bin assignment (PLAZA 5.0)
Identifier: 19.1.1.2.1.3
Parent bin: Protein homeostasis > protein quality control > ER Quality Control (ERQC) machinery > BiP chaperone system > ERdj3B-BiP-SDF2 chaperone complex

Genes assigned to this bin (3):
- Ma06_g05600
- Ma03_g13040
- Ma06_g05580
